Succinyl-CoA degradation in Camelus dromedarius

Class: Ketone metabolism. Proteins placed by automatic annotation (unreviewed entries).

Other members. Genes: Cadr_000004113 (A0A5N4EE70)
